Glutathione metabolism in Clostridium paraputrificum ERR1022469
Subsystem of AGORA2 Clostridium paraputrificum ERR1022469, a genome-scale metabolic model of Clostridium paraputrificum ERR1022469, version 2.01. It holds 3 reactions and 12 genes.

- L-cysteinylglycine + H2O -> L-cysteine + Glycine in the cytosol. Alanyl Aminopeptidase (Cys-Gly) (EC 3.4.11.1, 3.4.11.2, 3.4.11.23, 3.4.13.-, 3.4.13.18), encoded by (ERR1022469.contigs.RAST.CDS.4868 or ERR1022469.contigs.RAST.CDS.5920 or ERR1022469.contigs.RAST.CDS.1323 or ERR1022469.contigs.RAST.CDS.4070) or (ERR1022469.contigs.RAST.CDS.3226 or ERR1022469.contigs.RAST.CDS.3433) or (ERR1022469.contigs.RAST.CDS.6523 or ERR1022469.contigs.RAST.CDS.7091) or (ERR1022469.contigs.RAST.CDS.5949 or ERR1022469.contigs.RAST.CDS.1296).
- ATP + L-cysteine + L-glutamate -> ADP + gamma-L-Glutamyl-L-cysteine + H+ + phosphate in the cytosol. Gamma-Glutamylcysteine Synthetase (EC 6.3.2.2), encoded by ERR1022469.contigs.RAST.CDS.5279 or ERR1022469.contigs.RAST.CDS.4412.
- ATP + gamma-L-Glutamyl-L-cysteine + Glycine -> ADP + Reduced glutathione + H+ + phosphate in the cytosol. Glutathione Synthetase (EC 6.3.2.3), encoded by ERR1022469.contigs.RAST.CDS.4412 or ERR1022469.contigs.RAST.CDS.5279.